L-isoleucine biosynthesis in Blastococcus saxobsidens DD2

Class: Amino-acid biosynthesis. Proteins placed by automatic annotation (unreviewed entries).

Sub-pathway: 2-oxobutanoate from L-threonine
Step 1 of 1: threonine ammonia-lyase (EC 4.3.1.19). Genes: ilvA (BLASA_3411, H6RS84)
  L-threonine = 2-oxobutanoate + NH4(+) [RHEA:22108]

Sub-pathway: 2-oxobutanoate from pyruvate
Step 1 of 3: (R)-citramalate synthase (EC 2.3.3.21). Genes: leuA2 (BLASA_3843, H6RWQ4)
  pyruvate + acetyl-CoA + H2O = (3R)-citramalate + CoA + H(+) [RHEA:19045]

Sub-pathway: L-isoleucine from 2-oxobutanoate
Step 1 of 4: acetolactate synthase (EC 2.2.1.6). Genes: ilvH (BLASA_3850, H6RX70), ilvI (BLASA_3851, H6RX71)
  2 pyruvate + H(+) = (2S)-2-acetolactate + CO2 [RHEA:25249]
Step 2 of 4: ketol-acid reductoisomerase (NADP(+)) (EC 1.1.1.86); ketol-acid reductoisomerase [NAD(P)(+)] (EC 1.1.1.383). Genes: ilvC2 (BLASA_3849, H6RX69)
  (2R)-2,3-dihydroxy-3-methylbutanoate + NADP(+) = (2S)-2-acetolactate + NADPH + H(+) [RHEA:22068]
  (2R,3R)-2,3-dihydroxy-3-methylpentanoate + NADP(+) = (S)-2-ethyl-2-hydroxy-3-oxobutanoate + NADPH + H(+) [RHEA:13493]
Step 3 of 4: dihydroxy-acid dehydratase (EC 4.2.1.9). Genes: ilvD (BLASA_3853, H6RX73)
  (2R,3R)-2,3-dihydroxy-3-methylpentanoate = (S)-3-methyl-2-oxopentanoate + H2O [RHEA:27694]
  (2R)-2,3-dihydroxy-3-methylbutanoate = 3-methyl-2-oxobutanoate + H2O [RHEA:24809]
Step 4 of 4: branched-chain-amino-acid transaminase (EC 2.6.1.42). Genes: ilvE (BLASA_3734, H6RVU2)
  L-isoleucine + 2-oxoglutarate = (S)-3-methyl-2-oxopentanoate + L-glutamate [RHEA:24801]
  L-valine + 2-oxoglutarate = 3-methyl-2-oxobutanoate + L-glutamate [RHEA:24813]
  L-leucine + 2-oxoglutarate = 4-methyl-2-oxopentanoate + L-glutamate [RHEA:18321]

Not placed at a step:
Other members. Genes: ilvC (BLASA_0209, H6RL58), BLASA_0797 (H6RSJ9)
